Pyrimidine metabolism - Fervidobacterium riparium
KEGG pathway frr00240
Organism: Fervidobacterium riparium (Prokaryotes > Bacteria > Thermotogota > Fervidobacterium)
Projected from a reference pathway through KEGG orthologs, so not all of it need apply to this organism.
Class: Metabolism > Nucleotide metabolism

[Pyrimidine ribonucleotide biosynthesis, UMP => UDP/UTP,CDP/CTP (module M00052, complete in this genome)]
1. UMP <=> UDP. ATP + UMP <=> ADP + UDP (R00158, EC 2.7.4.22). Catalysed by uridylate kinase: pyrH (IB67_09165).
2. UDP <=> UTP. ATP + UDP <=> ADP + UTP (R00156, EC 2.7.4.6). Catalysed by nucleoside-diphosphate kinase: IB67_08735.
3. UTP => CTP. ATP + UTP + Ammonia <=> ADP + Orthophosphate + CTP (R00571, EC 6.3.4.2). Catalysed by CTP synthase: pyrG (IB67_05715). Alternatively: ATP + UTP + L-Glutamine + H2O <=> ADP + Orthophosphate + CTP + L-Glutamate (R00573, EC 6.3.4.2). Catalysed by CTP synthase: pyrG.
4. CTP <=> CDP. ATP + CDP <=> ADP + CTP (R00570, EC 2.7.4.6). Catalysed by nucleoside-diphosphate kinase: IB67_08735.

[De novo pyrimidine biosynthesis, glutamine (+ PRPP) => UMP (module M00051, partly present)]
1. L-Glutamine => Carbamoyl phosphate. Reaction R00575. No gene is listed for this step.
2. Carbamoyl phosphate => N-Carbamoyl-L-aspartate. Carbamoyl phosphate + L-Aspartate <=> Orthophosphate + N-Carbamoyl-L-aspartate (R01397, EC 2.1.3.2). Catalysed by aspartate carbamoyltransferase: pyrB (IB67_06715).
3. N-Carbamoyl-L-aspartate <=> (S)-Dihydroorotate. (S)-Dihydroorotate + H2O <=> N-Carbamoyl-L-aspartate (R01993, EC 3.5.2.3). Catalysed by dihydroorotase: IB67_05925.
4. (S)-Dihydroorotate <=> Orotate. (S)-Dihydroorotate + NAD+ <=> Orotate + H+ + NADH (R01869, EC 1.3.1.14). Catalysed by dihydroorotate dehydrogenase electron transfer subunit: IB67_05930; dihydroorotate dehydrogenase (NAD+) catalytic subunit: IB67_05935.
5. Orotate + 5-Phospho-alpha-D-ribose 1-diphosphate <=> Orotidine 5'-phosphate. Orotidine 5'-phosphate + Diphosphate <=> Orotate + 5-Phospho-alpha-D-ribose 1-diphosphate (R01870, EC 2.4.2.10). Catalysed by orotate phosphoribosyltransferase: IB67_05945.
6. Orotidine 5'-phosphate => UMP. Orotidine 5'-phosphate <=> UMP + CO2 (R00965, EC 4.1.1.23). Catalysed by orotidine-5'-phosphate decarboxylase: IB67_05940.

[Pyrimidine deoxyribonucleotide biosynthesis, UDP => dTTP (module M00938, partly present)]
1. UDP => dUDP. dUDP + Thioredoxin disulfide + H2O <=> Thioredoxin + UDP (R02018, EC 1.17.4.1). Catalysed by ribonucleoside-diphosphate reductase alpha chain: IB67_05985.
2. dUDP <=> dUTP. ATP + dUDP <=> ADP + dUTP (R02331, EC 2.7.4.6). Catalysed by nucleoside-diphosphate kinase: IB67_08735.
3. dUTP => dUMP. Reaction R02100. No gene is listed for this step.
4. dUMP => dTMP. 5,10-Methylenetetrahydrofolate + dUMP + NADPH + H+ <=> Tetrahydrofolate + dTMP + NADP+ (R06613, EC 2.1.1.148). Catalysed by thymidylate synthase (FAD): IB67_02915.
5. dTMP => dTDP. ATP + dTMP <=> ADP + dTDP (R02094, EC 2.7.4.9). Catalysed by dTMP kinase: IB67_03955.
6. dTDP <=> dTTP. ATP + dTDP <=> ADP + dTTP (R02093, EC 2.7.4.6). Catalysed by nucleoside-diphosphate kinase: IB67_08735.

[Deoxyribonucleotide biosynthesis, ADP/GDP/CDP/UDP => dATP/dGTP/dCTP/dUTP (module M00053, partly present)]
1. ADP => dADP. dADP + Thioredoxin disulfide + H2O <=> Thioredoxin + ADP (R02017, EC 1.17.4.1). Catalysed by ribonucleoside-diphosphate reductase alpha chain: IB67_05985.
2. dADP => dATP. ATP + dADP <=> ADP + dATP (R01137, EC 2.7.4.6). Catalysed by nucleoside-diphosphate kinase: IB67_08735.
3. New starting compound: GDP => dGDP. dGDP + Thioredoxin disulfide + H2O <=> GDP + Thioredoxin (R02019, EC 1.17.4.1). Catalysed by ribonucleoside-diphosphate reductase alpha chain: IB67_05985.
4. dGDP => dGTP. ATP + dGDP <=> ADP + dGTP (R01857, EC 2.7.4.6). Catalysed by nucleoside-diphosphate kinase: IB67_08735.
5. New starting compound: CDP => dCDP. dCDP + Thioredoxin disulfide + H2O <=> Thioredoxin + CDP (R02024, EC 1.17.4.1). Catalysed by ribonucleoside-diphosphate reductase alpha chain: IB67_05985.
6. dCDP <=> dCTP. ATP + dCDP <=> ADP + dCTP (R02326, EC 2.7.4.6). Catalysed by nucleoside-diphosphate kinase: IB67_08735.
7. New starting compound: UDP => dUDP. Reaction R02018 (IB67_05985), as in step 1 of module M00938.
8. dUDP <=> dUTP. Reaction R02331 (IB67_08735), as in step 2 of module M00938.

[Further reactions]
  Uracil => UMP. UMP + Diphosphate <=> Uracil + 5-Phospho-alpha-D-ribose 1-diphosphate (R00966, EC 2.4.2.9). Catalysed by uracil phosphoribosyltransferase: IB67_02245; pyrimidine operon attenuation protein / uracil phosphoribosyltransferase: IB67_07195.
  UMP => Uridine. UMP + H2O <=> Uridine + Orthophosphate (R00963, EC 3.1.3.5). Catalysed by 5'/3'-nucleotidase: IB67_07910; 5'-nucleotidase / UDP-sugar diphosphatase: IB67_04845.
  Uridine => UMP. ATP + Uridine <=> ADP + UMP (R00964, EC 2.7.1.48). Catalysed by uridine kinase: IB67_01845, IB67_06240.
  Uracil <=> Pseudouridine 5'-phosphate. Uracil + D-Ribose 5-phosphate <=> Pseudouridine 5'-phosphate + H2O (R01055, EC 4.2.1.70). Catalysed by pseudouridylate synthase: IB67_09745.
  Uridine => UMP. UTP + Uridine <=> UDP + UMP (R00967). Catalysed by uridine kinase: IB67_01845, IB67_06240.
  Uridine => UMP. GTP + Uridine <=> GDP + UMP (R00968, EC 2.7.1.48). Catalysed by uridine kinase: IB67_01845, IB67_06240.
  Uridine => UMP. ITP + Uridine <=> IDP + UMP (R00970). Catalysed by uridine kinase: IB67_01845, IB67_06240.
  Uridine <=> Uracil. Uridine + Orthophosphate <=> Uracil + alpha-D-Ribose 1-phosphate (R01876, EC 2.4.2.2). Catalysed by pyrimidine-nucleoside phosphorylase: deoA (IB67_01335).
  Uridine => UMP. dGTP + Uridine <=> dGDP + UMP (R01880). Catalysed by uridine kinase: IB67_01845, IB67_06240.
  Uridine => UMP. dTTP + Uridine <=> dTDP + UMP (R02097). Catalysed by uridine kinase: IB67_01845, IB67_06240.
  Uridine => UMP. dCTP + Uridine <=> dCDP + UMP (R02327). Catalysed by uridine kinase: IB67_01845, IB67_06240.
  Uridine => UMP. dUTP + Uridine <=> dUDP + UMP (R02332). Catalysed by uridine kinase: IB67_01845, IB67_06240.
  dUMP => dUDP. ATP + dUMP <=> ADP + dUDP (R02098, EC 2.7.4.9). Catalysed by dTMP kinase: IB67_03955.
  dUMP => Deoxyuridine. dUMP + H2O <=> Deoxyuridine + Orthophosphate (R02102, EC 3.1.3.5). Catalysed by 5'/3'-nucleotidase: IB67_07910; 5'-nucleotidase / UDP-sugar diphosphatase: IB67_04845.
  Deoxyuridine => dUMP. ATP + Deoxyuridine <=> ADP + dUMP (R02099, EC 2.7.1.21). Catalysed by thymidine kinase: IB67_09460.
  Deoxyuridine <=> Uracil. Deoxyuridine + Orthophosphate <=> Uracil + 2-Deoxy-D-ribose 1-phosphate (R02484, EC 2.4.2.2). Catalysed by pyrimidine-nucleoside phosphorylase: deoA.
  dTMP => Thymidine. dTMP + H2O <=> Thymidine + Orthophosphate (R01569, EC 3.1.3.5). Catalysed by 5'/3'-nucleotidase: IB67_07910; 5'-nucleotidase / UDP-sugar diphosphatase: IB67_04845.
  Thymidine => dTMP. ATP + Thymidine <=> ADP + dTMP (R01567, EC 2.7.1.21). Catalysed by thymidine kinase: IB67_09460.
  Thymidine <=> Thymine + 2-Deoxy-D-ribose 1-phosphate. Thymidine + Orthophosphate <=> Thymine + 2-Deoxy-D-ribose 1-phosphate (R01570, EC 2.4.2.2). Catalysed by pyrimidine-nucleoside phosphorylase: deoA.
  dTTP => dTMP. dTTP + H2O <=> dTMP + Diphosphate (R11323, EC 3.6.1.9, 3.6.1.-). Catalysed by nucleoside triphosphate diphosphatase: IB67_08000; nucleoside triphosphate pyrophosphatase: IB67_05610.
  UTP => UMP. UTP + H2O <=> UMP + Diphosphate (R00662, EC 3.6.1.9, 3.6.1.-). Catalysed by nucleoside triphosphate diphosphatase: IB67_08000; nucleoside triphosphate pyrophosphatase: IB67_05610.
  UTP => dUTP. UTP + Formate <=> dUTP + CO2 + H2O (R11635, EC 1.1.98.6). Catalysed by ribonucleoside-triphosphate reductase (formate): IB67_10070.
  CTP => CMP. CTP + H2O <=> CMP + Diphosphate (R00515, EC 3.6.1.9, 3.6.1.-). Catalysed by nucleoside triphosphate diphosphatase: IB67_08000; nucleoside triphosphate pyrophosphatase: IB67_05610.
  Cytosine <=> Cytidine. Cytidine + Orthophosphate <=> Cytosine + alpha-D-Ribose 1-phosphate (R02296, EC 2.4.2.2). Catalysed by pyrimidine-nucleoside phosphorylase: deoA.
  Cytidine => CMP. ATP + Cytidine <=> ADP + CMP (R00513, EC 2.7.1.48). Catalysed by uridine kinase: IB67_01845, IB67_06240.
  CMP => Cytidine. CMP + H2O <=> Cytidine + Orthophosphate (R00511, EC 3.1.3.5). Catalysed by 5'/3'-nucleotidase: IB67_07910; 5'-nucleotidase / UDP-sugar diphosphatase: IB67_04845.
  Cytidine => CMP. UTP + Cytidine <=> UDP + CMP (R00516). Catalysed by uridine kinase: IB67_01845, IB67_06240.
  CMP <=> CDP. ATP + CMP <=> ADP + CDP (R00512, EC 2.7.4.25). Catalysed by CMP/dCMP kinase: IB67_02670.
  dCMP => dUMP. dCMP + H2O <=> dUMP + Ammonia (R01663, EC 3.5.4.12). Catalysed by dCMP deaminase: IB67_08755.
  dCMP => Deoxycytidine. dCMP + H2O <=> Deoxycytidine + Orthophosphate (R01664, EC 3.1.3.5). Catalysed by 5'/3'-nucleotidase: IB67_07910; 5'-nucleotidase / UDP-sugar diphosphatase: IB67_04845.
  dCMP <=> dCDP. ATP + dCMP <=> ADP + dCDP (R01665, EC 2.7.4.25). Catalysed by CMP/dCMP kinase: IB67_02670.
  2'-Deoxy-5-hydroxymethylcytidine-5'-diphosphate => 2'-Deoxy-5-hydroxymethylcytidine-5'-triphosphate. 2'-Deoxy-5-hydroxymethylcytidine-5'-diphosphate + ATP <=> 2'-Deoxy-5-hydroxymethylcytidine-5'-triphosphate + ADP (R00139, EC 2.7.4.6). Catalysed by nucleoside-diphosphate kinase: IB67_08735.
  Deoxycytidine => Deoxyuridine. Deoxycytidine + H2O <=> Deoxyuridine + Ammonia (R02485, EC 3.5.4.5). Catalysed by cytidine deaminase: IB67_08805.
  Cytidine => CMP. GTP + Cytidine <=> GDP + CMP (R00517, EC 2.7.1.48). Catalysed by uridine kinase: IB67_01845, IB67_06240.
  Cytidine => CMP. dATP + Cytidine <=> dADP + CMP (R01548). Catalysed by uridine kinase: IB67_01845, IB67_06240.
  Cytidine => Uridine. Cytidine + H2O <=> Uridine + Ammonia (R01878, EC 3.5.4.5). Catalysed by cytidine deaminase: IB67_08805.
  Cytidine => CMP. dGTP + Cytidine <=> dGDP + CMP (R02091). Catalysed by uridine kinase: IB67_01845, IB67_06240.
  Cytidine => CMP. dCTP + Cytidine <=> dCDP + CMP (R02371). Catalysed by uridine kinase: IB67_01845, IB67_06240.
  Cytidine => CMP. dUTP + Cytidine <=> dUDP + CMP (R02372). Catalysed by uridine kinase: IB67_01845, IB67_06240.
  CTP => dCTP. CTP + Formate <=> dCTP + CO2 + H2O (R11636, EC 1.1.98.6). Catalysed by ribonucleoside-triphosphate reductase (formate): IB67_10070.
  2',3'-Cyclic UMP => 3'-UMP. 2',3'-Cyclic UMP + H2O <=> 3'-UMP (R03538, EC 3.1.4.16). Catalysed by 2',3'-cyclic-nucleotide 2'-phosphodiesterase / 3'-nucleotidase: IB67_08645.
  3'-UMP => Uridine. 3'-UMP + H2O <=> Uridine + Orthophosphate (R01877, EC 3.1.3.6). Catalysed by 2',3'-cyclic-nucleotide 2'-phosphodiesterase / 3'-nucleotidase: IB67_08645; 5'/3'-nucleotidase: IB67_07910.
  2',3'-Cyclic CMP => 3'-CMP. 2',3'-Cyclic CMP + H2O <=> 3'-CMP (R03929, EC 3.1.4.16). Catalysed by 2',3'-cyclic-nucleotide 2'-phosphodiesterase / 3'-nucleotidase: IB67_08645.
  3'-CMP => Cytidine. 3'-CMP + H2O <=> Cytidine + Orthophosphate (R02370, EC 3.1.3.6). Catalysed by 2',3'-cyclic-nucleotide 2'-phosphodiesterase / 3'-nucleotidase: IB67_08645; 5'/3'-nucleotidase: IB67_07910.

[Modules complete in this genome]
  Pyrimidine ribonucleotide biosynthesis, UMP => UDP/UTP,CDP/CTP (M00052)
